# Arginine biosynthesis - Nocardioides dongxiaopingii
KEGG pathway noo00220
Organism: Nocardioides dongxiaopingii (Prokaryotes > Bacteria > Actinomycetota > Nocardioides)
Projected from a reference pathway through KEGG orthologs, so not all of it need apply to this organism.
Class: Metabolism > Amino acid metabolism

Ornithine biosynthesis, glutamate => ornithine (module M00028, complete in this genome)
Step 1: L-Glutamate => N-Acetyl-L-glutamate. Acetyl-CoA + L-Glutamate <=> CoA + N-Acetyl-L-glutamate (R00259, EC 2.3.1.1). Catalysed by glutamate N-acetyltransferase / amino-acid N-acetyltransferase: argJ (FE634_11755).
Step 2: N-Acetyl-L-glutamate => N-Acetyl-L-glutamate 5-phosphate. ATP + N-Acetyl-L-glutamate <=> ADP + N-Acetyl-L-glutamate 5-phosphate (R02649, EC 2.7.2.8). Catalysed by acetylglutamate kinase: argB (FE634_11750).
Step 3: N-Acetyl-L-glutamate 5-phosphate => N-Acetyl-L-glutamate 5-semialdehyde. N-Acetyl-L-glutamate 5-semialdehyde + Orthophosphate + NADP+ <=> N-Acetyl-L-glutamate 5-phosphate + NADPH + H+ (R03443, EC 1.2.1.38). Catalysed by N-acetyl-gamma-glutamyl-phosphate reductase: FE634_11765.
Step 4: N-Acetyl-L-glutamate 5-semialdehyde => N-Acetylornithine. N-Acetylornithine + 2-Oxoglutarate <=> N-Acetyl-L-glutamate 5-semialdehyde + L-Glutamate (R02283, EC 2.6.1.11). Catalysed by acetylornithine/N-succinyldiaminopimelate aminotransferase: FE634_11745.
Step 5: N-Acetylornithine => L-Ornithine. N-Acetylornithine + H2O <=> Acetate + L-Ornithine (R00669, EC 3.5.1.16). Catalysed by acetylornithine deacetylase: FE634_19635. Alternatively: N-Acetylornithine + L-Glutamate <=> L-Ornithine + N-Acetyl-L-glutamate (R02282, EC 2.3.1.35). Catalysed by glutamate N-acetyltransferase / amino-acid N-acetyltransferase: argJ.

Ornithine-ammonia cycle (module M00978, complete in this genome)
Step 1: Ammonia => L-Glutamine. ATP + L-Glutamate + Ammonia <=> ADP + Orthophosphate + L-Glutamine (R00253, EC 6.3.1.2). Catalysed by glutamine synthetase: FE634_10140, glnA (FE634_13065), FE634_13270, FE634_13295.
Step 2: L-Glutamine => Carbamoyl phosphate. 2 ATP + L-Glutamine + HCO3- + H2O <=> 2 ADP + Orthophosphate + L-Glutamate + Carbamoyl phosphate (R00575, EC 6.3.5.5). Catalysed by carbamoyl-phosphate synthase large subunit: carB (FE634_12015); carbamoyl-phosphate synthase small subunit: carA (FE634_12020).
Step 3: Carbamoyl phosphate => L-Citrulline. Carbamoyl phosphate + L-Ornithine <=> Orthophosphate + L-Citrulline (R01398, EC 2.1.3.3). Catalysed by ornithine carbamoyltransferase: argF (FE634_11740).
Step 4: L-Citrulline => N-(L-Arginino)succinate. ATP + L-Citrulline + L-Aspartate <=> AMP + Diphosphate + N-(L-Arginino)succinate (R01954, EC 6.3.4.5). Catalysed by argininosuccinate synthase: argG (FE634_11730).
Step 5: N-(L-Arginino)succinate => L-Arginine. N-(L-Arginino)succinate <=> Fumarate + L-Arginine (R01086, EC 4.3.2.1). Catalysed by argininosuccinate lyase: argH (FE634_11725).
Step 6: L-Arginine => CO2 + Ammonia. L-Arginine + 2 H2O <=> L-Ornithine + CO2 + 2 Ammonia (R13308, EC 3.5.3.27). Catalysed by arginine dihydrolase: FE634_20160.

Further reactions
- N-Acetyl-L-citrulline => L-Citrulline. N-Acetyl-L-citrulline + H2O <=> Acetate + L-Citrulline (R09107, EC 3.5.1.16). Catalysed by acetylornithine deacetylase: FE634_19635.
- L-Glutamate <=> Ammonia. L-Glutamate + NAD+ + H2O <=> 2-Oxoglutarate + Ammonia + NADH + H+ (R00243, EC 1.4.1.2). Catalysed by glutamate dehydrogenase: FE634_04505.
- L-Arginine <=> L-Citrulline. L-Arginine + H2O <=> L-Citrulline + Ammonia (R00552, EC 3.5.3.6). Catalysed by arginine deiminase: FE634_00440.
- L-Glutamine => Ammonia. L-Glutamine + H2O <=> L-Glutamate + Ammonia (R00256, EC 3.5.1.2, 6.3.5.5). Catalysed by carbamoyl-phosphate synthase large subunit: carB; carbamoyl-phosphate synthase small subunit: carA; phosphoribosylformylglycinamidine synthase subunit PurQ / glutaminase: purQ (FE634_19140).
- 2-Oxoglutarate => L-Glutamate. L-Alanine + 2-Oxoglutarate <=> Pyruvate + L-Glutamate (R00258, EC 2.6.1.2). Catalysed by alanine-synthesizing transaminase: FE634_21210.
- 2-Oxoglutarate => L-Glutamate. L-Aspartate + 2-Oxoglutarate <=> Oxaloacetate + L-Glutamate (R00355, EC 2.6.1.1). Catalysed by aspartate aminotransferase: FE634_16975.

Modules complete in this genome
- Ornithine biosynthesis, glutamate => ornithine (M00028)
- Arginine biosynthesis, ornithine => arginine (M00844)
- Ornithine-ammonia cycle (M00978)
